Organism: Parvibaculum sedimenti. Proteins placed by automatic annotation (unreviewed entries).

Sub-pathway: (S)-allantoin from urate
Step 3 of 3: 2-oxo-4-hydroxy-4-carboxy-5-ureidoimidazoline decarboxylase (EC 4.1.1.97). Genes: uraD (F2P47_04885, A0A6N6VL36)
  5-hydroxy-2-oxo-4-ureido-2,5-dihydro-1H-imidazole-5-carboxylate + H(+) = (S)-allantoin + CO2 [RHEA:26301]

Pathway: urate degradation (purine metabolism) in Parvibaculum sedimenti.
